Pathway: Benzoate degradation - Myxococcus sp. MxC21-1
KEGG pathway myx00362
Organism: Myxococcus sp. MxC21-1 (Prokaryotes > Bacteria > Myxococcota > Myxococcus)
The steps and any description are KEGG's general ones. This genome's genes are matched to them by orthology.
Class: Metabolism > Xenobiotics biodegradation and metabolism

## Reactions
  2-Oxo-2,3-dihydrofuran-5-acetate => 3-Oxoadipate. 2-Oxo-2,3-dihydrofuran-5-acetate + H2O <=> 3-Oxoadipate (R02991, EC 3.1.1.24). Catalysed by 3-oxoadipate enol-lactonase: QEG98_40465, QEG98_40915.
  Cyclohexane-1-carboxylate => trans-4-Hydroxycyclohexanecarboxylate. Cyclohexane-1-carboxylate + 2 Reduced ferredoxin + Oxygen + 2 H+ <=> trans-4-Hydroxycyclohexanecarboxylate + 2 Oxidized ferredoxin + H2O (R13327, EC 1.14.15.40). Catalysed by ferredoxin, 2Fe-2S: QEG98_27190.
  2-Hydroxymuconate semialdehyde => 2-Hydroxymuconate. 2-Hydroxymuconate semialdehyde + NAD+ + H2O <=> 2-Hydroxymuconate + NADH + H+ (R02762, EC 1.2.1.85). Catalysed by aminomuconate-semialdehyde/2-hydroxymuconate-6-semialdehyde dehydrogenase: QEG98_05305.
  3-Oxoadipyl-CoA => Succinyl-CoA + Acetyl-CoA. Succinyl-CoA + Acetyl-CoA <=> CoA + 3-Oxoadipyl-CoA (R00829, EC 2.3.1.16). Catalysed by acetyl-CoA acyltransferase: fadI (QEG98_29550).
  3-Hydroxypimeloyl-CoA => 3-Oxopimeloyl-CoA. 3-Hydroxypimeloyl-CoA + NAD+ <=> 3-Oxopimeloyl-CoA + NADH + H+ (R05305, EC 1.1.1.35). Catalysed by 3-hydroxyacyl-CoA dehydrogenase / enoyl-CoA hydratase / 3-hydroxybutyryl-CoA epimerase: fadJ (QEG98_29545), QEG98_39130; 3-hydroxyacyl-CoA dehydrogenase: QEG98_27855.
  3-Oxopimeloyl-CoA => Glutaryl-CoA. 3-Oxopimeloyl-CoA + CoA <=> Glutaryl-CoA + Acetyl-CoA (R05586, EC 2.3.1.16). Catalysed by acetyl-CoA acyltransferase: fadI.
  Crotonoyl-CoA => (S)-3-Hydroxybutanoyl-CoA. (S)-3-Hydroxybutanoyl-CoA <=> Crotonoyl-CoA + H2O (R03026, EC 4.2.1.17). Catalysed by 3-hydroxyacyl-CoA dehydrogenase / enoyl-CoA hydratase / 3-hydroxybutyryl-CoA epimerase: fadJ, QEG98_39130.
  (S)-3-Hydroxybutanoyl-CoA => Acetoacetyl-CoA. (S)-3-Hydroxybutanoyl-CoA + NADP+ <=> Acetoacetyl-CoA + NADPH + H+ (R01976, EC 1.1.1.157). Catalysed by 3-hydroxybutyryl-CoA dehydrogenase: QEG98_11540, QEG98_20310.
  Acetoacetyl-CoA => Acetyl-CoA. 2 Acetyl-CoA <=> CoA + Acetoacetyl-CoA (R00238, EC 2.3.1.16, 2.3.1.9). Catalysed by acetyl-CoA C-acetyltransferase: QEG98_20265, QEG98_39135; acetyl-CoA acyltransferase: fadI.
